Molybdopterin biosynthesis in Pseudoxanthomonas wuyuanensis

Class: Cofactor biosynthesis. Proteins placed by automatic annotation (unreviewed entries).

Member: molybdopterin synthase (EC 2.8.1.12). Genes: SAMN06296416_10167 (A0A286CVB3)
  2 [molybdopterin-synthase sulfur-carrier protein]-C-terminal-Gly-aminoethanethioate + cyclic pyranopterin phosphate + H2O = molybdopterin + 2 [molybdopterin-synthase sulfur-carrier protein]-C-terminal Gly-Gly + 2 H(+) [RHEA:26333]
Member: molybdopterin molybdotransferase (EC 2.10.1.1). Genes: SAMN06296416_101811 (A0A286CZ54), SAMN06296416_101873 (A0A286CZK6)
  adenylyl-molybdopterin + molybdate = Mo-molybdopterin + AMP + H(+) [RHEA:35047]
Member: GTP 3',8-cyclase (EC 4.1.99.22). Genes: moaA (SAMN06296416_10164, A0A286CVA4)
  GTP + AH2 + S-adenosyl-L-methionine = (8S)-3',8-cyclo-7,8-dihydroguanosine 5'-triphosphate + 5'-deoxyadenosine + L-methionine + A + H(+) [RHEA:49576]
Member: cyclic pyranopterin monophosphate synthase (EC 4.6.1.17). Genes: SAMN06296416_10165 (A0A286CV92)
  (8S)-3',8-cyclo-7,8-dihydroguanosine 5'-triphosphate = cyclic pyranopterin phosphate + diphosphate [RHEA:49580]
Other members. Genes: SAMN06296416_104263 (A0A286D7K7)
